Gluconeogenesis in Kushneria marisflavi

Class: Carbohydrate biosynthesis. Proteins placed by automatic annotation (unreviewed entries).

Member: pyruvate, water dikinase (EC 2.7.9.2). Genes: B9H00_09940 (A0A240UQM9)
  pyruvate + ATP + H2O = phosphoenolpyruvate + AMP + phosphate + 2 H(+) [RHEA:11364]
Member: glucose-6-phosphate isomerase (EC 5.3.1.9). Genes: pgi (B9H00_14015, A0A240USF0)
  alpha-D-glucose 6-phosphate = beta-D-fructose 6-phosphate [RHEA:11816]
Member: triose-phosphate isomerase (EC 5.3.1.1). Genes: tpiA (B9H00_11215, A0A240UR16), B9H00_10760 (A0A240UR17)
  D-glyceraldehyde 3-phosphate = dihydroxyacetone phosphate [RHEA:18585]
Member: phosphoenolpyruvate carboxykinase (ATP) (EC 4.1.1.49). Genes: pckA (B9H00_13685, A0A240USH8)
  oxaloacetate + ATP = phosphoenolpyruvate + ADP + CO2 [RHEA:18617]
